Spermidine biosynthesis in Saccharopolyspora dendranthemae

Class: Amine and polyamine biosynthesis. Proteins placed by automatic annotation (unreviewed entries).

Sub-pathway: spermidine from putrescine
Step 1 of 1: spermidine synthase (EC 2.5.1.16). Genes: speE (FHU35_1766, A0A561TZ87), speE (FHU35_15382, A0A561U2E1)
  S-adenosyl 3-(methylsulfanyl)propylamine + putrescine = S-methyl-5'-thioadenosine + spermidine + H(+) [RHEA:12721]
